# Cellular respiration > oxidative phosphorylation > NADH dehydrogenase complex > non-core modules > beta subcomplex > component NDUFB3

Organism: Setaria italica
Source: MapMan bin assignment (PLAZA 5.0)

Genes assigned to this bin (2):
- Seita.4G122100
- Seita.1G199300

Identifier: 2.4.1.4.2.3
Parent bin: Cellular respiration > oxidative phosphorylation > NADH dehydrogenase complex > non-core modules > beta subcomplex
